Pathway: Integrated stress response (ISR) signaling pathway - Phyllopteryx taeniolatus (common seadragon)
KEGG pathway ptao04156
Organism: Phyllopteryx taeniolatus (common seadragon) (Eukaryotes > Animals > Fishes > other Teleostei)
The steps and any description are KEGG's general ones. This genome's genes are matched to them by orthology.
Class: Cellular Processes > Cell growth and death

## Genes
  eif2s1b (133468057): eukaryotic translation initiation factor 2 subunit 1b [K03237]
  eif2s2 (133474612): translation initiation factor 2 subunit 2 [K03238]
  eif2b1 (133490296): translation initiation factor eIF-2B subunit alpha [K03239]
  eif2b5 (133489061): translation initiation factor eIF-2B subunit epsilon [K03240]
  eif2b3 (133488606): translation initiation factor eIF-2B subunit gamma [K03241]
  eif2s3 (133470174): translation initiation factor 2 subunit 3 [K03242]
  eif2b4 (133468285): translation initiation factor eIF-2B subunit delta [K03680]
  eif2b2 (133468105): translation initiation factor eIF-2B subunit beta [K03754]
  hspa9 (133484588): stress-70 protein, mitochondrial [K04043]
  hspd1 (133487034): 60 kDa heat shock protein, mitochondrial [K04077; EC 5.6.1.7]
  hsp90ab1 (133467963): heat shock protein HSP 90-beta [K04079]
  hsp90aa1.2 (133467992): heat shock protein 90, alpha (cytosolic), class A member 1, tandem duplicate 2 [K04079]
  hsp90aa1.1 (133468030): heat shock protein HSP 90-alpha 1 [K04079]
  atf4b (133465798): activating transcription factor 4b [K04374]
  atf4a (133476684): cyclic AMP-dependent transcription factor ATF-4 [K04374]
  ddit3 (133484120): DNA damage-inducible transcript 3 protein [K04452]
  hdr (133474766): hematopoietic death receptor isoform X1 [K04722]
  tnfrsfa (133490291): tumor necrosis factor receptor superfamily, member a [K04722]
  ppp1caa (133465646): protein phosphatase 1, catalytic subunit, alpha isozyme a [K06269; EC 3.1.3.16]
  ppp1cab (133469796): protein phosphatase 1, catalytic subunit, alpha isozyme b [K06269; EC 3.1.3.16]
  133472328: serine/threonine-protein phosphatase PP1-beta catalytic subunit isoform X1 [K06269; EC 3.1.3.16]
  ppp1cc (133474732): serine/threonine-protein phosphatase PP1-gamma catalytic subunit A [K06269; EC 3.1.3.16]
  133487734: serine/threonine-protein phosphatase PP1-beta catalytic subunit-like isoform X1 [K06269; EC 3.1.3.16]
  mtor (133475003): serine/threonine-protein kinase mTOR isoform X1 [K07203; EC 2.7.11.1]
  rptor (133476524): regulatory-associated protein of mTOR isoform X1 [K07204]
  chac1 (133467999): glutathione-specific gamma-glutamylcyclotransferase 1 [K07232; EC 4.3.2.7]
  chac2 (133469669): putative glutathione-specific gamma-glutamylcyclotransferase 2 [K07232; EC 4.3.2.7]
  133488276: glutathione-specific gamma-glutamylcyclotransferase 1-like [K07232; EC 4.3.2.7]
  mlst8 (133469599): target of rapamycin complex subunit lst8 isoform X1 [K08266]
  ddit4 (133469042): DNA damage-inducible transcript 4 protein [K08270]
  133485585: DNA-damage-inducible transcript 4 [K08270]
  gabarapa (133472394): GABA(A) receptor-associated protein a [K08341]
  gabarapl2 (133474485): gamma-aminobutyric acid receptor-associated protein-like 2 [K08341]
  zgc:92606 (133479235): gamma-aminobutyric acid receptor-associated protein-like 1 [K08341]
  lonp1 (133480725): lon protease homolog, mitochondrial isoform X1 [K08675; EC 3.4.21.53]
  eif2ak3 (133488278): eukaryotic translation initiation factor 2-alpha kinase 3 isoform X1 [K08860; EC 2.7.11.1]
  atf5b (133482469): activating transcription factor 5 [K09044]
  hspa5 (133490181): endoplasmic reticulum chaperone BiP [K09490; EC 5.6.1.10]
  telo2 (133468869): telomere length regulation protein [K11137]
  akt1s1 (133465513): uncharacterized protein akt1s1 isoform X1 [K16184]
  eif2ak1 (133468897): eukaryotic translation initiation factor 2-alpha kinase 1 isoform X1 [K16194; EC 2.7.11.1]
  eif2ak2 (133485684): interferon-induced, double-stranded RNA-activated protein kinase isoform X1 [K16195; EC 2.7.11.1]
  eif2ak4 (133487845): eIF-2-alpha kinase GCN2 isoform X1 [K16196; EC 2.7.11.1]
  ppp1r15b (133478248): protein phosphatase 1 regulatory subunit 15B [K17558]
  ppp1r15b (133483151): protein phosphatase 1 regulatory subunit 15B [K17558]
  133483896: tribbles homolog 3-like [K19518]
  133471521: growth factor receptor-bound protein 10-like isoform X1 [K20064]
  133480191: growth factor receptor-bound protein 10-like isoform X1 [K20064]
  deptor (133479044): DEP domain-containing mTOR-interacting protein isoform X1 [K20402]
  si:dkeyp-97e7.9 (133483471): DEP domain-containing mTOR-interacting protein [K20402]
  tti1 (133475339): TELO2-interacting protein 1 [K20403]
  fgf21 (133469281): fibroblast growth factor 21 isoform X1 [K22429]
  chchd2 (133481908): coiled-coil-helix-coiled-coil-helix domain-containing protein 2 [K22758]
  oma1 (133480524): metalloendopeptidase OMA1, mitochondrial [K23010; EC 3.4.24.-]
